A KEGG organism pathway
Organism: Marivirga tractuosa (Prokaryotes > Bacteria > Bacteroidota > Marivirga)
Genes are placed on KEGG's reference pathway by orthology. The organism may not use every step.

[Reaction sequence 1 (genes listed for only part of it)]
(1) L-Leucine <=> 4-Methyl-2-oxopentanoate. L-Leucine + 2-Oxoglutarate <=> 4-Methyl-2-oxopentanoate + L-Glutamate (R01090, EC 2.6.1.42). Catalysed by branched-chain amino acid aminotransferase: Ftrac_0939, Ftrac_1030, Ftrac_1640.
(2) 4-Methyl-2-oxopentanoate + Enzyme N6-(lipoyl)lysine => [Dihydrolipoyllysine-residue (2-methylpropanoyl)transferase] S-(3-methylbutanoyl)dihydrolipoyllysine. 4-Methyl-2-oxopentanoate + Thiamin diphosphate <=> 3-Methyl-1-hydroxybutyl-ThPP + CO2 (R07601, EC 1.2.4.4). Catalysed by 2-oxoisovalerate dehydrogenase E1 component: Ftrac_2815, Ftrac_1291. Then: 3-Methyl-1-hydroxybutyl-ThPP + Enzyme N6-(lipoyl)lysine <=> [Dihydrolipoyllysine-residue (2-methylpropanoyl)transferase] S-(3-methylbutanoyl)dihydrolipoyllysine + Thiamin diphosphate (R07602, EC 1.2.4.4). Catalysed by 2-oxoisovalerate dehydrogenase E1 component: Ftrac_2815, Ftrac_1291.
(3) [Dihydrolipoyllysine-residue (2-methylpropanoyl)transferase] S-(3-methylbutanoyl)dihydrolipoyllysine => 3-Methylbutanoyl-CoA + Enzyme N6-(dihydrolipoyl)lysine. Reaction R04097. No gene is listed for this step.
(4) Enzyme N6-(dihydrolipoyl)lysine => Enzyme N6-(lipoyl)lysine. Enzyme N6-(dihydrolipoyl)lysine + NAD+ <=> Enzyme N6-(lipoyl)lysine + NADH + H+ (R07618, EC 1.8.1.4). Catalysed by dihydrolipoyl dehydrogenase: Ftrac_0194, Ftrac_1733, Ftrac_3319.
(5) From the product of step 3: 3-Methylbutanoyl-CoA => 3-Methylcrotonyl-CoA. Reaction R04095. No gene is listed for this step.
(6) 3-Methylcrotonyl-CoA => 3-Methylglutaconyl-CoA. Reaction R04138. No gene is listed for this step.
(7) 3-Methylglutaconyl-CoA <=> (S)-3-Hydroxy-3-methylglutaryl-CoA. (S)-3-Hydroxy-3-methylglutaryl-CoA <=> 3-Methylglutaconyl-CoA + H2O (R02085, EC 4.2.1.18). Catalysed by methylglutaconyl-CoA hydratase: Ftrac_1366.
(8) (S)-3-Hydroxy-3-methylglutaryl-CoA => Acetoacetate. (S)-3-Hydroxy-3-methylglutaryl-CoA <=> Acetyl-CoA + Acetoacetate (R01360, EC 4.1.3.4). Catalysed by hydroxymethylglutaryl-CoA lyase: Ftrac_0896.

[Reaction sequence 2]
(1) Propanoyl-CoA => (S)-Methylmalonyl-CoA. ATP + Propanoyl-CoA + HCO3- <=> ADP + Orthophosphate + (S)-Methylmalonyl-CoA (R01859, EC 6.4.1.3). Catalysed by propionyl-CoA carboxylase beta subunit: Ftrac_3157.
(2) (S)-Methylmalonyl-CoA <=> (R)-Methylmalonyl-CoA. (R)-Methylmalonyl-CoA <=> (S)-Methylmalonyl-CoA (R02765, EC 5.1.99.1). Catalysed by methylmalonyl-CoA/ethylmalonyl-CoA epimerase: Ftrac_1575.
(3) (R)-Methylmalonyl-CoA <=> Succinyl-CoA (R00833, EC 5.4.99.2). Catalysed by methylmalonyl-CoA mutase: Ftrac_3799, Ftrac_3800.

[Further reactions]
L-Leucine <=> 4-Methyl-2-oxopentanoate. L-Leucine + H2O + NAD+ <=> 4-Methyl-2-oxopentanoate + Ammonia + NADH + H+ (R01088, EC 1.4.1.9). Catalysed by leucine dehydrogenase: Ftrac_1913.
3-Methyl-2-oxobutanoic acid + Thiamin diphosphate => 2-Methyl-1-hydroxypropyl-ThPP. 3-Methyl-2-oxobutanoic acid + Thiamin diphosphate <=> 2-Methyl-1-hydroxypropyl-ThPP + CO2 (R07599, EC 1.2.4.4). Catalysed by 2-oxoisovalerate dehydrogenase E1 component: Ftrac_2815, Ftrac_1291.
2-Methyl-1-hydroxypropyl-ThPP + Enzyme N6-(lipoyl)lysine <=> [Dihydrolipoyllysine-residue (2-methylpropanoyl)transferase] S-(2-methylpropanoyl)dihydrolipoyllysine + Thiamin diphosphate (R07600, EC 1.2.4.4). Catalysed by 2-oxoisovalerate dehydrogenase E1 component: Ftrac_2815, Ftrac_1291.
(S)-3-Methyl-2-oxopentanoic acid + Thiamin diphosphate => 2-Methyl-1-hydroxybutyl-ThPP. (S)-3-Methyl-2-oxopentanoic acid + Thiamin diphosphate <=> 2-Methyl-1-hydroxybutyl-ThPP + CO2 (R07603, EC 1.2.4.4). Catalysed by 2-oxoisovalerate dehydrogenase E1 component: Ftrac_2815, Ftrac_1291.
Enzyme N6-(lipoyl)lysine + 2-Methyl-1-hydroxybutyl-ThPP => [Dihydrolipoyllysine-residue (2-methylpropanoyl)transferase] S-(2-methylbutanoyl)dihydrolipoyllysine + Thiamin diphosphate. 2-Methyl-1-hydroxybutyl-ThPP + Enzyme N6-(lipoyl)lysine <=> [Dihydrolipoyllysine-residue (2-methylpropanoyl)transferase] S-(2-methylbutanoyl)dihydrolipoyllysine + Thiamin diphosphate (R07604, EC 1.2.4.4). Catalysed by 2-oxoisovalerate dehydrogenase E1 component: Ftrac_2815, Ftrac_1291.
2-Methylbut-2-enoyl-CoA => (2S,3S)-3-Hydroxy-2-methylbutanoyl-CoA. (2S,3S)-3-Hydroxy-2-methylbutanoyl-CoA <=> 2-Methylbut-2-enoyl-CoA + H2O (R04204, EC 4.2.1.17). Catalysed by enoyl-CoA hydratase: Ftrac_3721.
2-Methylacetoacetyl-CoA => Propanoyl-CoA + Acetyl-CoA. Propanoyl-CoA + Acetyl-CoA <=> CoA + 2-Methylacetoacetyl-CoA (R00927, EC 2.3.1.16). Catalysed by acetyl-CoA acyltransferase: Ftrac_1684.
Acetyl-CoA <=> Acetoacetyl-CoA. 2 Acetyl-CoA <=> CoA + Acetoacetyl-CoA (R00238, EC 2.3.1.16, 2.3.1.9). Catalysed by acetyl-CoA C-acetyltransferase: Ftrac_1202, Ftrac_2310; acetyl-CoA acyltransferase: Ftrac_1684.
2-Methylprop-2-enoyl-CoA => (S)-3-Hydroxyisobutyryl-CoA. 2-Methylprop-2-enoyl-CoA + H2O <=> (S)-3-Hydroxyisobutyryl-CoA (R04224, EC 4.2.1.17). Catalysed by enoyl-CoA hydratase: Ftrac_3721.
(S)-Methylmalonate semialdehyde => Methylmalonate. (S)-Methylmalonate semialdehyde + NAD+ + H2O <=> Methylmalonate + NADH + H+ (R03869, EC 1.2.1.3). Catalysed by aldehyde dehydrogenase (NAD+): Ftrac_2230.
3-Methylcrotonyl-CoA <=> 3-Hydroxyisovaleryl-CoA. 3-Hydroxyisovaleryl-CoA <=> 3-Methylcrotonyl-CoA + H2O (R04137, EC 4.2.1.17). Catalysed by enoyl-CoA hydratase: Ftrac_3721.
Acetoacetate <=> Acetoacetyl-CoA. Succinyl-CoA + Acetoacetate <=> Succinate + Acetoacetyl-CoA (R00410, EC 2.8.3.5). Catalysed by 3-oxoacid CoA-transferase subunit A: Ftrac_0782; 3-oxoacid CoA-transferase subunit B: Ftrac_0783.
L-Valine <=> 3-Methyl-2-oxobutanoic acid. L-Valine + 2-Oxoglutarate <=> 3-Methyl-2-oxobutanoic acid + L-Glutamate (R01214, EC 2.6.1.42). Catalysed by branched-chain amino acid aminotransferase: Ftrac_0939, Ftrac_1030, Ftrac_1640.
L-Valine <=> 3-Methyl-2-oxobutanoic acid. L-Valine + H2O + NAD+ <=> 3-Methyl-2-oxobutanoic acid + Ammonia + NADH + H+ (R01434, EC 1.4.1.9). Catalysed by leucine dehydrogenase: Ftrac_1913.
L-Isoleucine <=> (S)-3-Methyl-2-oxopentanoic acid. L-Isoleucine + 2-Oxoglutarate <=> (S)-3-Methyl-2-oxopentanoic acid + L-Glutamate (R02199, EC 2.6.1.42). Catalysed by branched-chain amino acid aminotransferase: Ftrac_0939, Ftrac_1030, Ftrac_1640.

Name of this pathway: Valine, leucine and isoleucine degradation - Marivirga tractuosa
KEGG pathway mtt00280
Class: Metabolism > Amino acid metabolism
